Lipoprotein biosynthesis (diacylglyceryl transfer) in Roseovarius litoreus

Class: Protein modification. Proteins placed by automatic annotation (unreviewed entries).

Member: phosphatidylglycerol--prolipoprotein diacylglyceryl transferase (EC 2.5.1.145). Genes: lgt (SAMN05443432_106107, A0A1M7HSF6)
  L-cysteinyl-[prolipoprotein] + a 1,2-diacyl-sn-glycero-3-phospho-(1'-sn-glycerol) = an S-1,2-diacyl-sn-glyceryl-L-cysteinyl-[prolipoprotein] + sn-glycerol 1-phosphate + H(+) [RHEA:56712]
